Organism: Marnyiella aurantia. Proteins placed by automatic annotation (unreviewed entries).

Sub-pathway: IMP from 5-formamido-1-(5-phospho-D-ribosyl)imidazole-4-carboxamide
Step 1 of 1: IMP cyclohydrolase (EC 3.5.4.10); phosphoribosylaminoimidazolecarboxamide formyltransferase (EC 2.1.2.3). Genes: purH (H2507_03210, A0A7D7QTV3)
  IMP + H2O = 5-formamido-1-(5-phospho-D-ribosyl)imidazole-4-carboxamide [RHEA:18445]
  (6R)-10-formyltetrahydrofolate + 5-amino-1-(5-phospho-beta-D-ribosyl)imidazole-4-carboxamide = 5-formamido-1-(5-phospho-D-ribosyl)imidazole-4-carboxamide + (6S)-5,6,7,8-tetrahydrofolate [RHEA:22192]

Sub-pathway: N(1)-(5-phospho-D-ribosyl)glycinamide from 5-phospho-alpha-D-ribose 1-diphosphate
Step 1 of 2: amidophosphoribosyltransferase (EC 2.4.2.14). Genes: purF (H2507_04450, A0A7D7LRN0)
  5-phospho-beta-D-ribosylamine + L-glutamate + diphosphate = 5-phospho-alpha-D-ribose 1-diphosphate + L-glutamine + H2O [RHEA:14905]
Step 2 of 2: phosphoribosylamine--glycine ligase (EC 6.3.4.13). Genes: purD (H2507_03205, A0A7D7QSI3)
  5-phospho-beta-D-ribosylamine + glycine + ATP = N(1)-(5-phospho-beta-D-ribosyl)glycinamide + ADP + phosphate + H(+) [RHEA:17453]

Sub-pathway: N(2)-formyl-N(1)-(5-phospho-D-ribosyl)glycinamide from N(1)-(5-phospho-D-ribosyl)glycinamide (10-formyl THF route)
Step 1 of 1: phosphoribosylglycinamide formyltransferase 1 (EC 2.1.2.2). Genes: purN (H2507_03215, A0A7D7QY26)
  N(1)-(5-phospho-beta-D-ribosyl)glycinamide + (6R)-10-formyltetrahydrofolate = N(2)-formyl-N(1)-(5-phospho-beta-D-ribosyl)glycinamide + (6S)-5,6,7,8-tetrahydrofolate + H(+) [RHEA:15053]

Sub-pathway: 5-amino-1-(5-phospho-D-ribosyl)imidazole from N(2)-formyl-N(1)-(5-phospho-D-ribosyl)glycinamide
Step 2 of 2: phosphoribosylformylglycinamidine cyclo-ligase (EC 6.3.3.1). Genes: purM (H2507_03220, A0A7D7QKM5)
  2-formamido-N(1)-(5-O-phospho-beta-D-ribosyl)acetamidine + ATP = 5-amino-1-(5-phospho-beta-D-ribosyl)imidazole + ADP + phosphate + H(+) [RHEA:23032]

Sub-pathway: 5-amino-1-(5-phospho-D-ribosyl)imidazole-4-carboxylate from 5-amino-1-(5-phospho-D-ribosyl)imidazole (N5-CAIR route)
Step 1 of 2: 5-(carboxyamino)imidazole ribonucleotide synthase (EC 6.3.4.18). Genes: purK (H2507_04070, A0A7D7R5L0)
  5-amino-1-(5-phospho-beta-D-ribosyl)imidazole + hydrogencarbonate + ATP = 5-carboxyamino-1-(5-phospho-D-ribosyl)imidazole + ADP + phosphate + 2 H(+) [RHEA:19317]
Step 2 of 2: 5-(carboxyamino)imidazole ribonucleotide mutase (EC 5.4.99.18). Genes: purE (H2507_04060, A0A7D7QYH2)
  5-carboxyamino-1-(5-phospho-D-ribosyl)imidazole + H(+) = 5-amino-1-(5-phospho-D-ribosyl)imidazole-4-carboxylate [RHEA:13193]

Sub-pathway: 5-amino-1-(5-phospho-D-ribosyl)imidazole-4-carboxamide from 5-amino-1-(5-phospho-D-ribosyl)imidazole-4-carboxylate
Step 1 of 2: phosphoribosylaminoimidazolesuccinocarboxamide synthase (EC 6.3.2.6). Genes: purC (H2507_04455, A0A7D7LPL9)
  5-amino-1-(5-phospho-D-ribosyl)imidazole-4-carboxylate + L-aspartate + ATP = (2S)-2-[5-amino-1-(5-phospho-beta-D-ribosyl)imidazole-4-carboxamido]succinate + ADP + phosphate + 2 H(+) [RHEA:22628]
Step 2 of 2: adenylosuccinate lyase (EC 4.3.2.2). Genes: H2507_03775 (A0A7D7QXZ2)
  (2S)-2-[5-amino-1-(5-phospho-beta-D-ribosyl)imidazole-4-carboxamido]succinate = 5-amino-1-(5-phospho-beta-D-ribosyl)imidazole-4-carboxamide + fumarate [RHEA:23920]
  N(6)-(1,2-dicarboxyethyl)-AMP = fumarate + AMP [RHEA:16853]

Pathway: IMP biosynthesis via de novo pathway (purine metabolism) in Marnyiella aurantia.
